SLC50A1
Organism: Bos taurus

Receptors in cell-cell communication lists:
CRHR2: listed by ConnectomeDB2025; inferred from the human pair; PMID 11329063